GMP biosynthesis via salvage pathway in Microvirga lupini

Class: Purine metabolism. Proteins placed by automatic annotation (unreviewed entries).

Sub-pathway: GMP from guanine
Step 1 of 1: hypoxanthine phosphoribosyltransferase (EC 2.4.2.8); xanthine phosphoribosyltransferase (EC 2.4.2.22). Genes: gpt (FHR70_002609, A0A7W4VLS4)
  GMP + diphosphate = guanine + 5-phospho-alpha-D-ribose 1-diphosphate [RHEA:25424]
  IMP + diphosphate = hypoxanthine + 5-phospho-alpha-D-ribose 1-diphosphate [RHEA:17973]
  XMP + diphosphate = xanthine + 5-phospho-alpha-D-ribose 1-diphosphate [RHEA:10800]
